One subsystem of AGORA2 Streptococcus constellatus subsp pharyngis SK1060, a genome-scale metabolic model of Streptococcus constellatus subsp pharyngis SK1060, version 2.01: 3 reactions and 5 genes.

1. formimidoylglutamase, EC 3.5.3.8
   N-Formimidoyl-L-glutamate + H2O + H+ → Formamide + L-glutamate  (cytosol)
   Genes: g.23362.CDS.2446

2. Histidine Decarboxylase, EC 4.1.1.22, 4.1.1.28
   H+ + L-histidine → CO2 + Histamine  (cytosol)
   Genes: g.23362.CDS.1091 or g.23362.CDS.1447 or g.23362.CDS.1816

3. histidinol-phosphatase, EC 3.1.3.15
   H2O + L-Histidinol phosphate → L-Histidinol + phosphate  (cytosol)
   Genes: 1035184.3.peg.824

Subsystem: Histidine metabolism